A KEGG organism pathway
Organism: Candidatus Mycosynbacter amalyticus (Prokaryotes > Bacteria > Bacteria incertae sedis > Mycosynbacter)
Genes are placed on KEGG's reference pathway by orthology. The organism may not use every step.
Only part of this genome's gene assignments is listed here.

## Reactions
  alpha,alpha-Trehalose => D-Glucose. alpha,alpha-Trehalose + H2O <=> 2 D-Glucose (R00010, EC 3.2.1.28). Catalysed by alpha,alpha-trehalase: treF (GII36_04025).
  Starch <=> Dextrin + Maltose (R02112, EC 3.2.1.1). Catalysed by alpha-amylase: GII36_02930.
  Maltodextrin => Maltose. Maltodextrin + H2O <=> Maltose (R11262, EC 3.2.1.1). Catalysed by alpha-amylase: GII36_02930.

Name of this pathway: Starch and sucrose metabolism - Candidatus Mycosynbacter amalyticus
KEGG pathway mama00500
Class: Metabolism > Carbohydrate metabolism
